# Protein homeostasis > ubiquitin-proteasome system > ubiquitin-fold protein conjugation > ubiquitin conjugation (ubiquitylation) > ubiquitin-ligase E3 activities > RING-domain E3 ligase activities > RING-H2-class ligase activities > ubiquitin protein ligase (BRIZ)

Organism: Zostera marina
Source: MapMan bin assignment (PLAZA 5.0)

Genes assigned to this bin (2):
- Zosma04g18000
- Zosma06g25840

Identifier: 19.2.2.1.4.3.3.4
Parent bin: Protein homeostasis > ubiquitin-proteasome system > ubiquitin-fold protein conjugation > ubiquitin conjugation (ubiquitylation) > ubiquitin-ligase E3 activities > RING-domain E3 ligase activities > RING-H2-class ligase activities
